Peptidyl-diphthamide biosynthesis in Pomatorhinus ruficollis

Class: Protein modification. Proteins placed by automatic annotation (unreviewed entries).

Member: diphthine--ammonia ligase (EC 6.3.1.14). Genes: Dph6 (PORRUF_R12992, A0A7L4IXH2)
  diphthine-[translation elongation factor 2] + NH4(+) + ATP = diphthamide-[translation elongation factor 2] + AMP + diphosphate + H(+) [RHEA:19753]
Member: diphthine methyl ester synthase (EC 2.1.1.314). Genes: Dph5 (PORRUF_R11092, A0A7L4IH66)
  2-[(3S)-amino-3-carboxypropyl]-L-histidyl-[translation elongation factor 2] + 4 S-adenosyl-L-methionine = diphthine methyl ester-[translation elongation factor 2] + 4 S-adenosyl-L-homocysteine + 3 H(+) [RHEA:42652]
Other members. Genes: Dph2 (PORRUF_R10938, A0A7L4JBS3)
